Organism: Zea mays CML69
Source: MaizeGDB_E2P2_CML69 E2P2 pathway table (computationally predicted pathway/genome database)

Reaction steps:
1. 2 L-glutamate + 2 oxidized ferredoxin [iron-sulfur] cluster <=> 2-oxoglutarate + L-glutamine + 2 reduced ferredoxin [iron-sulfur] cluster + 2 H+ (EC 1.4.7.1)
   enzyme: glutamate synthase (ferredoxin), encoded by Zm00020ab334160

Genes (1): Zm00020ab334160

The pathway described above is: L-glutamate biosynthesis V

Identifier: PWY-4341
Pathway class: L-glutamate Biosynthesis
Evidence in the reference record: computational

Summary (from the reference record of this pathway):
Glutamate synthase (glutamine-oxoglutarate aminotransferase, GOGAT) is an important enzyme involved in ammonia (nitrogen) assimilation. Arabidopsis, like many other plants, has both NADH-dependent and Ferredoxin-dependent GOGAT (Fd-GOGAT). The ferredoxin-dependent GOGAT is the predominant form found in Arabidopsis. There are two genes in Arabidopsis encoding Fd-GOGAT. GLU1 is primarily expressed in the leaves and its expression is induced by light and sucrose, whereas GLU2 is preferentially expressed in roots. GLU1 plays a major role in assimilating the large amount of ammonia released from photorespiration and is also involved in primary nitrogen assimilation in leaves. GLU2 may be involved in primary nitrogen assimilation in roots.
